Clusters of the STRING functional association network
Organism: Anopheles epiroticus

Mixed, incl. Outflow tract morphogenesis, and Filopodium tip: A0A182NZK3 (Beta_helix domain-containing protein); A0A182PC69 (Uncharacterized protein); A0A182PDY4 (LRRNT domain-containing protein); A0A182PHW5 (Uncharacterized protein); A0A182PK68 (Uncharacterized protein); A0A182PK71 (Uncharacterized protein); A0A182PK90 (Uncharacterized protein); A0A182PKT4 (Uncharacterized protein); A0A182PLT5 (Uncharacterized protein); A0A182PN21 (Uncharacterized protein); A0A182PN22 (Uncharacterized protein); A0A182PN23 (Uncharacterized protein); A0A182PN62 (WH1 domain-containing protein); A0A182PN63 (VASP_tetra domain-containing protein); A0A182PQM3 (Uncharacterized protein); A0A182PSW2 (Uncharacterized protein); A0A182PUQ0 (FABD domain-containing protein); A0A182PUW2 (Uncharacterized protein); A0A182PW70 (Uncharacterized protein)
Mixed, incl. Detection of mechanical stimulus, and Rtf2 RING-finger: A0A182P2K8 (Uncharacterized protein); A0A182P4F2 (Uncharacterized protein); A0A182P735 (Uncharacterized protein); A0A182P903 (NFACT-R_1 domain-containing protein); A0A182PKS3 (Uncharacterized protein); A0A182PMC6 (Uncharacterized protein); A0A182PQ35 (Rtf2 domain-containing protein); A0A182PRL7 (Uncharacterized protein); A0A182PRZ8 (Uncharacterized protein); A0A182PT80 (Glyco_hydro_85 domain-containing protein)
Mixed, incl. Rtf2 RING-finger, and Saf4/Yju2 protein: A0A182P2K8 (Uncharacterized protein); A0A182PMC6 (Uncharacterized protein); A0A182PQ35 (Rtf2 domain-containing protein); A0A182PRL7 (Uncharacterized protein); A0A182PT80 (Glyco_hydro_85 domain-containing protein)
NFACT, RNA-binding domain, and Detection of mechanical stimulus: A0A182P4F2 (Uncharacterized protein); A0A182P735 (Uncharacterized protein); A0A182P903 (NFACT-R_1 domain-containing protein); A0A182PKS3 (Uncharacterized protein); A0A182PRZ8 (Uncharacterized protein)
Mixed, incl. Outflow tract morphogenesis, and Filopodium tip: A0A182NZK3 (Beta_helix domain-containing protein); A0A182PHW5 (Uncharacterized protein); A0A182PK68 (Uncharacterized protein); A0A182PK71 (Uncharacterized protein); A0A182PKT4 (Uncharacterized protein); A0A182PN21 (Uncharacterized protein); A0A182PN22 (Uncharacterized protein); A0A182PN23 (Uncharacterized protein); A0A182PN62 (WH1 domain-containing protein); A0A182PN63 (VASP_tetra domain-containing protein); A0A182PQM3 (Uncharacterized protein); A0A182PUQ0 (FABD domain-containing protein)
Mixed, incl. Filopodium tip, and Right handed beta helix domain: A0A182NZK3 (Beta_helix domain-containing protein); A0A182PK71 (Uncharacterized protein); A0A182PKT4 (Uncharacterized protein); A0A182PN21 (Uncharacterized protein); A0A182PN62 (WH1 domain-containing protein); A0A182PN63 (VASP_tetra domain-containing protein); A0A182PUQ0 (FABD domain-containing protein)
DM13 domain, and Locomotor rhythm: A0A182P093 (Uncharacterized protein); A0A182PBD2 (Uncharacterized protein); A0A182PBH8 (Uncharacterized protein); A0A182PID7 (Chitin-binding type-2 domain-containing protein); A0A182PP74 (Uncharacterized protein)
Mixed, incl. Potassium channel activity, and Negative regulation of ATP-dependent activity: A0A182NZF1 (Uncharacterized protein); A0A182P0D8 (Cyclic nucleotide-binding domain-containing protein); A0A182P2N3 (Uncharacterized protein); A0A182P4F0 (Uncharacterized protein); A0A182P4F1 (Cyclic nucleotide-binding domain-containing protein); A0A182P4V9 (Uncharacterized protein); A0A182P550 (GB1/RHD3-type G domain-containing protein); A0A182P594 (Uncharacterized protein); A0A182P6Z6 (Uncharacterized protein); A0A182P6Z9 (Uncharacterized protein); A0A182P700 (CaMBD domain-containing protein); A0A182P9I5 (Uncharacterized protein); A0A182P9I6 (Uncharacterized protein); A0A182P9I7 (Uncharacterized protein); A0A182PAA6 (Uncharacterized protein); A0A182PAE7 (Uncharacterized protein); A0A182PAT4 (BTB domain-containing protein); A0A182PBK3 (Uncharacterized protein); A0A182PBP9 (Uncharacterized protein); A0A182PCI6 (Uncharacterized protein); A0A182PD21 (Zinc_ribbon_10 domain-containing protein); A0A182PDE0 (PX domain-containing protein); A0A182PFJ9 (Uncharacterized protein); A0A182PFZ5 (Uncharacterized protein); A0A182PHD4 (PRA1 family protein); A0A182PJF0 (PXA domain-containing protein); A0A182PJM8 (Uncharacterized protein); A0A182PJQ7 (Uncharacterized protein); A0A182PL28 (Uncharacterized protein); A0A182PLI5 (Uncharacterized protein); A0A182PLN7 (PH domain-containing protein); A0A182PLN8 (PH domain-containing protein); A0A182PN95 (Cyclic nucleotide-binding domain-containing protein); A0A182PNG2 (Ion_trans_2 domain-containing protein); A0A182PNG3 (Uncharacterized protein); A0A182PNW8 (Receptor expression-enhancing protein); A0A182PQC6 (Uncharacterized protein); A0A182PQP7 (Ion_trans_2 domain-containing protein); A0A182PQP8 (Uncharacterized protein); A0A182PQP9 (Uncharacterized protein); A0A182PQQ0 (Uncharacterized protein); A0A182PRV8 (Uncharacterized protein); A0A182PSU9 (Uncharacterized protein); A0A182PTM7 (Uncharacterized protein); A0A182PTZ7 (Uncharacterized protein); A0A182PUM2 (Uncharacterized protein); A0A182PVF6 (Uncharacterized protein); A0A182PVU4 (Cyclic nucleotide-binding domain-containing protein); A0A182PW41 (Cyclic nucleotide-binding domain-containing protein); A0A182PYI0 (Uncharacterized protein)
Potassium channel activity, and Negative regulation of ATP-dependent activity: A0A182NZF1 (Uncharacterized protein); A0A182P0D8 (Cyclic nucleotide-binding domain-containing protein); A0A182P4F0 (Uncharacterized protein); A0A182P4F1 (Cyclic nucleotide-binding domain-containing protein); A0A182P4V9 (Uncharacterized protein); A0A182P6Z6 (Uncharacterized protein); A0A182P6Z9 (Uncharacterized protein); A0A182P700 (CaMBD domain-containing protein); A0A182P9I5 (Uncharacterized protein); A0A182P9I6 (Uncharacterized protein); A0A182P9I7 (Uncharacterized protein); A0A182PAA6 (Uncharacterized protein); A0A182PAE7 (Uncharacterized protein); A0A182PAT4 (BTB domain-containing protein); A0A182PBK3 (Uncharacterized protein); A0A182PCI6 (Uncharacterized protein); A0A182PDE0 (PX domain-containing protein); A0A182PFJ9 (Uncharacterized protein); A0A182PFZ5 (Uncharacterized protein); A0A182PJF0 (PXA domain-containing protein); A0A182PJM8 (Uncharacterized protein); A0A182PL28 (Uncharacterized protein); A0A182PLN7 (PH domain-containing protein); A0A182PLN8 (PH domain-containing protein); A0A182PN95 (Cyclic nucleotide-binding domain-containing protein); A0A182PNG2 (Ion_trans_2 domain-containing protein); A0A182PNG3 (Uncharacterized protein); A0A182PQP7 (Ion_trans_2 domain-containing protein); A0A182PQP8 (Uncharacterized protein); A0A182PQP9 (Uncharacterized protein); A0A182PQQ0 (Uncharacterized protein); A0A182PSU9 (Uncharacterized protein); A0A182PTZ7 (Uncharacterized protein); A0A182PUM2 (Uncharacterized protein); A0A182PVF6 (Uncharacterized protein); A0A182PVU4 (Cyclic nucleotide-binding domain-containing protein); A0A182PW41 (Cyclic nucleotide-binding domain-containing protein); A0A182PYI0 (Uncharacterized protein)
Mixed, incl. Calcium-activated potassium channel activity, and PXA domain: A0A182P6Z6 (Uncharacterized protein); A0A182P6Z9 (Uncharacterized protein); A0A182P700 (CaMBD domain-containing protein); A0A182P9I5 (Uncharacterized protein); A0A182P9I6 (Uncharacterized protein); A0A182P9I7 (Uncharacterized protein); A0A182PBK3 (Uncharacterized protein); A0A182PCI6 (Uncharacterized protein); A0A182PDE0 (PX domain-containing protein); A0A182PFJ9 (Uncharacterized protein); A0A182PJF0 (PXA domain-containing protein); A0A182PL28 (Uncharacterized protein); A0A182PQP7 (Ion_trans_2 domain-containing protein); A0A182PQP8 (Uncharacterized protein); A0A182PQP9 (Uncharacterized protein); A0A182PQQ0 (Uncharacterized protein); A0A182PSU9 (Uncharacterized protein); A0A182PTZ7 (Uncharacterized protein); A0A182PYI0 (Uncharacterized protein)
Calcium-activated potassium channel activity: A0A182P6Z6 (Uncharacterized protein); A0A182P6Z9 (Uncharacterized protein); A0A182P700 (CaMBD domain-containing protein); A0A182P9I7 (Uncharacterized protein); A0A182PQP7 (Ion_trans_2 domain-containing protein); A0A182PQP8 (Uncharacterized protein); A0A182PQP9 (Uncharacterized protein); A0A182PQQ0 (Uncharacterized protein); A0A182PTZ7 (Uncharacterized protein); A0A182PYI0 (Uncharacterized protein)
Large conductance calcium-activated potassium channel activity: A0A182PQP7 (Ion_trans_2 domain-containing protein); A0A182PQP8 (Uncharacterized protein); A0A182PQP9 (Uncharacterized protein); A0A182PQQ0 (Uncharacterized protein); A0A182PTZ7 (Uncharacterized protein)
PXA domain, and Early endosome membrane: A0A182PBK3 (Uncharacterized protein); A0A182PDE0 (PX domain-containing protein); A0A182PFJ9 (Uncharacterized protein); A0A182PJF0 (PXA domain-containing protein); A0A182PL28 (Uncharacterized protein)
Plant-pathogen interaction, and Tandem pore domain potassium channels: A0A182NZF1 (Uncharacterized protein); A0A182P0D8 (Cyclic nucleotide-binding domain-containing protein); A0A182P4F0 (Uncharacterized protein); A0A182P4F1 (Cyclic nucleotide-binding domain-containing protein); A0A182P4V9 (Uncharacterized protein); A0A182PAA6 (Uncharacterized protein); A0A182PAE7 (Uncharacterized protein); A0A182PFZ5 (Uncharacterized protein); A0A182PLN7 (PH domain-containing protein); A0A182PLN8 (PH domain-containing protein); A0A182PN95 (Cyclic nucleotide-binding domain-containing protein); A0A182PNG2 (Ion_trans_2 domain-containing protein); A0A182PNG3 (Uncharacterized protein); A0A182PUM2 (Uncharacterized protein); A0A182PVF6 (Uncharacterized protein); A0A182PVU4 (Cyclic nucleotide-binding domain-containing protein); A0A182PW41 (Cyclic nucleotide-binding domain-containing protein)
Tandem pore domain potassium channels, and HCN channels: A0A182NZF1 (Uncharacterized protein); A0A182P4F0 (Uncharacterized protein); A0A182P4F1 (Cyclic nucleotide-binding domain-containing protein); A0A182PAA6 (Uncharacterized protein); A0A182PAE7 (Uncharacterized protein); A0A182PFZ5 (Uncharacterized protein); A0A182PNG2 (Ion_trans_2 domain-containing protein); A0A182PNG3 (Uncharacterized protein); A0A182PUM2 (Uncharacterized protein); A0A182PVF6 (Uncharacterized protein)
Tandem pore domain potassium channels: A0A182NZF1 (Uncharacterized protein); A0A182PAA6 (Uncharacterized protein); A0A182PAE7 (Uncharacterized protein); A0A182PNG3 (Uncharacterized protein); A0A182PUM2 (Uncharacterized protein)
Mixed, incl. TB2/DP1, HVA22 family, and Endoplasmic reticulum tubular network organization: A0A182P2N3 (Uncharacterized protein); A0A182P550 (GB1/RHD3-type G domain-containing protein); A0A182P594 (Uncharacterized protein); A0A182PBP9 (Uncharacterized protein); A0A182PD21 (Zinc_ribbon_10 domain-containing protein); A0A182PHD4 (PRA1 family protein); A0A182PJQ7 (Uncharacterized protein); A0A182PLI5 (Uncharacterized protein); A0A182PNW8 (Receptor expression-enhancing protein); A0A182PQC6 (Uncharacterized protein); A0A182PRV8 (Uncharacterized protein); A0A182PTM7 (Uncharacterized protein)
TB2/DP1, HVA22 family, and Endoplasmic reticulum membrane fusion: A0A182P2N3 (Uncharacterized protein); A0A182P550 (GB1/RHD3-type G domain-containing protein); A0A182PD21 (Zinc_ribbon_10 domain-containing protein); A0A182PJQ7 (Uncharacterized protein); A0A182PNW8 (Receptor expression-enhancing protein)
Mixed, incl. Dephospho-CoA kinase, and Inclusion body clearance protein Iml2/Tetratricopeptide repeat protein 39: A0A182PBP9 (Uncharacterized protein); A0A182PLI5 (Uncharacterized protein); A0A182PQC6 (Uncharacterized protein); A0A182PRV8 (Uncharacterized protein); A0A182PTM7 (Uncharacterized protein)
Mixed, incl. Mab-21-like, and Gamma interferon inducible lysosomal thiol reductase GILT: A0A182NZY9 (Uncharacterized protein); A0A182P0L6 (Uncharacterized protein); A0A182P0R9 (Uncharacterized protein); A0A182P0V4 (Mab-21 domain-containing protein); A0A182P469 (Uncharacterized protein); A0A182P470 (Uncharacterized protein); A0A182P4U9 (Uncharacterized protein); A0A182P6W7 (Bestrophin homolog); A0A182P7S2 (Uncharacterized protein); A0A182P9J9 (Uncharacterized protein); A0A182P9L4 (Uncharacterized protein); A0A182PAI2 (Uncharacterized protein); A0A182PAM7 (Uncharacterized protein); A0A182PFU8 (Uncharacterized protein); A0A182PHI0 (Uncharacterized protein); A0A182PJ28 (Tr-type G domain-containing protein); A0A182PKN5 (Uncharacterized protein); A0A182PKW2 (Uncharacterized protein); A0A182PKW3 (Uncharacterized protein); A0A182PLK3 (Uncharacterized protein); A0A182PNP9 (Mab-21 domain-containing protein); A0A182PNQ0 (Mab-21 domain-containing protein); A0A182PPD0 (Uncharacterized protein); A0A182PQ19 (Uncharacterized protein); A0A182PRE0 (Uncharacterized protein); A0A182PSZ0 (Uncharacterized protein); A0A182PV15 (Uncharacterized protein); A0A182PXR6 (AN1-type domain-containing protein)
Mixed, incl. Mab-21-like, and Gamma interferon inducible lysosomal thiol reductase GILT: A0A182P0L6 (Uncharacterized protein); A0A182P0V4 (Mab-21 domain-containing protein); A0A182P6W7 (Bestrophin homolog); A0A182P7S2 (Uncharacterized protein); A0A182P9J9 (Uncharacterized protein); A0A182PAI2 (Uncharacterized protein); A0A182PHI0 (Uncharacterized protein); A0A182PKN5 (Uncharacterized protein); A0A182PNP9 (Mab-21 domain-containing protein); A0A182PNQ0 (Mab-21 domain-containing protein); A0A182PQ19 (Uncharacterized protein); A0A182PRE0 (Uncharacterized protein); A0A182PSZ0 (Uncharacterized protein); A0A182PV15 (Uncharacterized protein); A0A182PXR6 (AN1-type domain-containing protein)
Gamma interferon inducible lysosomal thiol reductase GILT, and This family contains Mab-21 and Mab-21 like proteins. In C. elegans these proteins are required for several aspects of embryonic development PUBMED:8582275: A0A182P0L6 (Uncharacterized protein); A0A182P0V4 (Mab-21 domain-containing protein); A0A182P7S2 (Uncharacterized protein); A0A182PKN5 (Uncharacterized protein); A0A182PNP9 (Mab-21 domain-containing protein); A0A182PQ19 (Uncharacterized protein)
Outflow tract morphogenesis, and MyTH4 domain: A0A182PHW5 (Uncharacterized protein); A0A182PK68 (Uncharacterized protein); A0A182PN22 (Uncharacterized protein); A0A182PN23 (Uncharacterized protein); A0A182PQM3 (Uncharacterized protein)
Bestrophin, and Proton channel activity: A0A182P6W7 (Bestrophin homolog); A0A182P9J9 (Uncharacterized protein); A0A182PRE0 (Uncharacterized protein); A0A182PSZ0 (Uncharacterized protein); A0A182PV15 (Uncharacterized protein)
SH3-binding 5, and X11-like protein binding: A0A182P0R9 (Uncharacterized protein); A0A182P470 (Uncharacterized protein); A0A182PJ28 (Tr-type G domain-containing protein); A0A182PLK3 (Uncharacterized protein); A0A182PPD0 (Uncharacterized protein)
Mixed, incl. Hormone activity, and Class C/3 (Metabotropic glutamate/pheromone receptors): A0A182P041 (CTCK domain-containing protein); A0A182P1I3 (Uncharacterized protein); A0A182P1P3 (Uncharacterized protein); A0A182P2I2 (Uncharacterized protein); A0A182P5Q8 (Uncharacterized protein); A0A182P5Z3 (3'-5' exonuclease domain-containing protein); A0A182P6Z4 (Uncharacterized protein); A0A182P730 (Uncharacterized protein); A0A182P8D2 (Uncharacterized protein); A0A182P8E5 (IlGF domain-containing protein); A0A182PCF3 (Uncharacterized protein); A0A182PCF4 (Uncharacterized protein); A0A182PCH7 (Uncharacterized protein); A0A182PCH8 (Uncharacterized protein); A0A182PEA1 (Uncharacterized protein); A0A182PEH8 (Uncharacterized protein); A0A182PEY1 (Uncharacterized protein); A0A182PFC1 (Uncharacterized protein); A0A182PG68 (Uncharacterized protein); A0A182PG69 (G_PROTEIN_RECEP_F3_4 domain-containing protein); A0A182PG70 (Uncharacterized protein); A0A182PG71 (Uncharacterized protein); A0A182PHY8 (Uncharacterized protein); A0A182PHZ7 (Uncharacterized protein); A0A182PIA2 (Uncharacterized protein); A0A182PIC8 (Uncharacterized protein); A0A182PK75 (Uncharacterized protein); A0A182PP70 (Uncharacterized protein); A0A182PPI0 (Uncharacterized protein); A0A182PPI1 (Uncharacterized protein); A0A182PQ79 (Uncharacterized protein); A0A182PSC5 (Uncharacterized protein); A0A182PTB8 (Uncharacterized protein); A0A182PTL0 (SIFamide neuropeptide); A0A182PUN7 (3'-5' exonuclease domain-containing protein); A0A182PUR5 (G_PROTEIN_RECEP_F1_2 domain-containing protein); A0A182PV64 (Uncharacterized protein); A0A182PVG6 (G_PROTEIN_RECEP_F3_4 domain-containing protein); A0A182PYU6 (Uncharacterized protein); A0A182PYY2 (FMRFamide neuropeptide); A0A240PL28 (Allatostatin 1)
Mixed, incl. Hormone activity, and PET complex: A0A182P041 (CTCK domain-containing protein); A0A182P1I3 (Uncharacterized protein); A0A182P1P3 (Uncharacterized protein); A0A182P2I2 (Uncharacterized protein); A0A182P5Q8 (Uncharacterized protein); A0A182P5Z3 (3'-5' exonuclease domain-containing protein); A0A182P730 (Uncharacterized protein); A0A182P8D2 (Uncharacterized protein); A0A182P8E5 (IlGF domain-containing protein); A0A182PCF3 (Uncharacterized protein); A0A182PCF4 (Uncharacterized protein); A0A182PCH7 (Uncharacterized protein); A0A182PCH8 (Uncharacterized protein); A0A182PEH8 (Uncharacterized protein); A0A182PEY1 (Uncharacterized protein); A0A182PFC1 (Uncharacterized protein); A0A182PHY8 (Uncharacterized protein); A0A182PHZ7 (Uncharacterized protein); A0A182PIC8 (Uncharacterized protein); A0A182PK75 (Uncharacterized protein); A0A182PP70 (Uncharacterized protein); A0A182PQ79 (Uncharacterized protein); A0A182PSC5 (Uncharacterized protein); A0A182PTL0 (SIFamide neuropeptide); A0A182PUN7 (3'-5' exonuclease domain-containing protein); A0A182PUR5 (G_PROTEIN_RECEP_F1_2 domain-containing protein); A0A182PYU6 (Uncharacterized protein); A0A182PYY2 (FMRFamide neuropeptide); A0A240PL28 (Allatostatin 1)
Hormone activity, and Positive regulation of muscle contraction: A0A182P041 (CTCK domain-containing protein); A0A182P1P3 (Uncharacterized protein); A0A182P2I2 (Uncharacterized protein); A0A182P5Q8 (Uncharacterized protein); A0A182P8D2 (Uncharacterized protein); A0A182PCF4 (Uncharacterized protein); A0A182PCH7 (Uncharacterized protein); A0A182PCH8 (Uncharacterized protein); A0A182PEY1 (Uncharacterized protein); A0A182PHY8 (Uncharacterized protein); A0A182PHZ7 (Uncharacterized protein); A0A182PIC8 (Uncharacterized protein); A0A182PK75 (Uncharacterized protein); A0A182PP70 (Uncharacterized protein); A0A182PQ79 (Uncharacterized protein); A0A182PUR5 (G_PROTEIN_RECEP_F1_2 domain-containing protein); A0A182PYU6 (Uncharacterized protein); A0A182PYY2 (FMRFamide neuropeptide); A0A240PL28 (Allatostatin 1)
Hormone activity, and Positive regulation of muscle contraction: A0A182P041 (CTCK domain-containing protein); A0A182P1P3 (Uncharacterized protein); A0A182P2I2 (Uncharacterized protein); A0A182P5Q8 (Uncharacterized protein); A0A182P8D2 (Uncharacterized protein); A0A182PCF4 (Uncharacterized protein); A0A182PCH7 (Uncharacterized protein); A0A182PHY8 (Uncharacterized protein); A0A182PHZ7 (Uncharacterized protein); A0A182PP70 (Uncharacterized protein); A0A182PUR5 (G_PROTEIN_RECEP_F1_2 domain-containing protein); A0A182PYY2 (FMRFamide neuropeptide); A0A240PL28 (Allatostatin 1)
Hormone activity: A0A182P041 (CTCK domain-containing protein); A0A182P2I2 (Uncharacterized protein); A0A182PHY8 (Uncharacterized protein); A0A182PHZ7 (Uncharacterized protein); A0A182PP70 (Uncharacterized protein); A0A182PYY2 (FMRFamide neuropeptide)
Regulation of smooth muscle contraction, and Negative regulation of heart rate: A0A182P1P3 (Uncharacterized protein); A0A182P8D2 (Uncharacterized protein); A0A182PCF4 (Uncharacterized protein); A0A182PCH7 (Uncharacterized protein); A0A240PL28 (Allatostatin 1)
Mixed, incl. PET complex, and Neuropeptide hormone activity: A0A182P1I3 (Uncharacterized protein); A0A182P5Z3 (3'-5' exonuclease domain-containing protein); A0A182P730 (Uncharacterized protein); A0A182P8E5 (IlGF domain-containing protein); A0A182PCF3 (Uncharacterized protein); A0A182PEH8 (Uncharacterized protein); A0A182PFC1 (Uncharacterized protein); A0A182PSC5 (Uncharacterized protein); A0A182PTL0 (SIFamide neuropeptide); A0A182PUN7 (3'-5' exonuclease domain-containing protein)
Mixed, incl. Insulin, conserved site, and Neuropeptide receptor binding: A0A182P1I3 (Uncharacterized protein); A0A182P8E5 (IlGF domain-containing protein); A0A182PCF3 (Uncharacterized protein); A0A182PFC1 (Uncharacterized protein); A0A182PTL0 (SIFamide neuropeptide)
Mixed, incl. Class C/3 (Metabotropic glutamate/pheromone receptors), and Golgi cis cisterna: A0A182PEA1 (Uncharacterized protein); A0A182PG68 (Uncharacterized protein); A0A182PG70 (Uncharacterized protein); A0A182PPI0 (Uncharacterized protein); A0A182PPI1 (Uncharacterized protein); A0A182PTB8 (Uncharacterized protein); A0A182PVG6 (G_PROTEIN_RECEP_F3_4 domain-containing protein)
Mixed, incl. Cwf19-like protein, and Dolichol-linked oligosaccharide biosynthetic process: A0A182P178 (USP domain-containing protein); A0A182P471 (Uncharacterized protein); A0A182PIW0 (DBR1 domain-containing protein); A0A182PLI0 (Protein RFT1 homolog); A0A240PN81 (Uncharacterized protein)
Mixed, incl. SNARE complex assembly, and E3 ubiquitin-protein ligase UBR1-like: A0A182NZK2 (Uncharacterized protein); A0A182NZK4 (PHR domain-containing protein); A0A182P466 (USP domain-containing protein); A0A182P4H7 (Uncharacterized protein); A0A182PAH1 (Protein kinase domain-containing protein); A0A182PB91 (Protein kinase domain-containing protein); A0A182PD90 (Uncharacterized protein); A0A182PFB3 (Uncharacterized protein); A0A182PFQ9 (Uncharacterized protein); A0A182PHB9 (Uncharacterized protein); A0A182PHC0 (Uncharacterized protein); A0A182PL12 (Uncharacterized protein); A0A182PNV6 (Uncharacterized protein); A0A182PR12 (E3 ubiquitin-protein ligase); A0A182PR14 (E3 ubiquitin-protein ligase); A0A182PSI8 (Uncharacterized protein); A0A182PSI9 (Uncharacterized protein); A0A182PSJ0 (SOCS box domain-containing protein); A0A182PTJ4 (USP domain-containing protein); A0A182PU49 (Uncharacterized protein); A0A182PU50 (Uncharacterized protein)
SNARE complex assembly, and Response to axon injury: A0A182NZK2 (Uncharacterized protein); A0A182NZK4 (PHR domain-containing protein); A0A182PB91 (Protein kinase domain-containing protein); A0A182PNV6 (Uncharacterized protein); A0A182PSI8 (Uncharacterized protein); A0A182PSJ0 (SOCS box domain-containing protein); A0A182PU49 (Uncharacterized protein); A0A182PU50 (Uncharacterized protein)
Mixed, incl. E3 ubiquitin-protein ligase UBR1-like, and Domain of unknown function DUF3517: A0A182P466 (USP domain-containing protein); A0A182PAH1 (Protein kinase domain-containing protein); A0A182PD90 (Uncharacterized protein); A0A182PR12 (E3 ubiquitin-protein ligase); A0A182PR14 (E3 ubiquitin-protein ligase); A0A182PTJ4 (USP domain-containing protein)
Mixed, incl. MD-2-related lipid-recognition domain, and Protein patched/dispatched: A0A182P197 (SSD domain-containing protein); A0A182P198 (Uncharacterized protein); A0A182P285 (ML domain-containing protein); A0A182P6K2 (ML domain-containing protein); A0A182P805 (Uncharacterized protein); A0A182P996 (Uncharacterized protein); A0A182PB18 (Uncharacterized protein); A0A182PEV1 (Uncharacterized protein); A0A182PH17 (SSD domain-containing protein); A0A182PIZ9 (Uncharacterized protein); A0A182PKX7 (BHLH domain-containing protein); A0A182PLC5 (Uncharacterized protein); A0A182PLC6 (Uncharacterized protein); A0A182PLC8 (Uncharacterized protein); A0A182PLY6 (ML domain-containing protein); A0A182PMF8 (Uncharacterized protein); A0A182PPK3 (SSD domain-containing protein); A0A182PQ62 (SSD domain-containing protein); A0A182PQI6 (Uncharacterized protein); A0A182PQU6 (Uncharacterized protein); A0A182PSN7 (ML domain-containing protein); A0A182PSN9 (Uncharacterized protein); A0A182PSP0 (Uncharacterized protein)
Mixed, incl. MD-2-related lipid-recognition domain, and Protein patched/dispatched: A0A182P285 (ML domain-containing protein); A0A182P6K2 (ML domain-containing protein); A0A182P805 (Uncharacterized protein); A0A182PEV1 (Uncharacterized protein); A0A182PH17 (SSD domain-containing protein); A0A182PKX7 (BHLH domain-containing protein); A0A182PLC5 (Uncharacterized protein); A0A182PLC6 (Uncharacterized protein); A0A182PLC8 (Uncharacterized protein); A0A182PLY6 (ML domain-containing protein); A0A182PMF8 (Uncharacterized protein); A0A182PPK3 (SSD domain-containing protein); A0A182PQ62 (SSD domain-containing protein); A0A182PQU6 (Uncharacterized protein); A0A182PSN7 (ML domain-containing protein); A0A182PSN9 (Uncharacterized protein)
